One carbon pool by folate in Acinetobacter dispersus
Subsystem of 70348.3 (emmamglass/ProbioticsAndWomensHealth), a genome-scale metabolic model of Acinetobacter dispersus. It holds 15 reactions and 14 genes.
The model file names no subsystems; reactions are grouped by the subsystem or pathway that their identifiers have in BiGG, VMH, KEGG or MetaCyc, so a group may be only a fragment of its pathway.
Identifiers like lne:FZC33_26180 are KEGG genes, often of other species, which seem to stand in for this genome's matching genes.

- 5-Formyltetrahydrofolate + H+ -> H2O + 5-10-Methenyltetrahydrofolate in the cytosol. RXN-6321 (EC 2.1.2.10), encoded by lne:FZC33_26180.
- 10-Formyltetrahydrofolate + H+ <-> 5-10-Methenyltetrahydrofolate + H2O in the cytosol. Methenyltetrahydrofolate Cyclohydrolase (EC 3.5.4.9), encoded by ads:FPL17_00380.
- NADPH + 5-10-Methenyltetrahydrofolate <-> 5-10-Methylenetetrahydrofolate + NADP in the cytosol. Methylenetetrahydrofolate Dehydrogenase (Nadp+) (EC 1.5.1.5), encoded by ads:FPL17_00380.
- NADH + H+ + 5-10-Methylenetetrahydrofolate <-> 5-Methyltetrahydrofolate + NAD in the cytosol. 5-Methyltetrahydrofolate:Nad+ Oxidoreductase (EC 1.5.1.20), encoded by ads:FPL17_08035 or bbar:RHAL1_02630.
- NADPH + H+ + 5-10-Methylenetetrahydrofolate <-> NADP + 5-Methyltetrahydrofolate in the cytosol. 5,10-methylenetetrahydrofolate reductase (FADH)-(NADP) (EC 1.5.1.20), encoded by ads:FPL17_08035 or bbar:RHAL1_02630.
- 2 H+ + Tetrahydrofolate + N-Formyl-GAR <-> H2O + 5-10-Methenyltetrahydrofolate + GAR in the cytosol. N2-Formyl-N1-(5-phospho-D-ribosyl)glycinamide formyltransferase (EC 2.1.2.2), encoded by ads:FPL17_08385 or ads:FPL17_07085.
- ATP + 5-Formyltetrahydrofolate -> ADP + Phosphate + 5-10-Methenyltetrahydrofolate in the cytosol. 5-Formyltetrahydrofolate Cyclo-Ligase (EC 6.3.3.2), encoded by lpil:LIP_0154 or ads:FPL17_00930.
- Tetrahydrofolate + ATP + Formate <-> ADP + Phosphate + 10-Formyltetrahydrofolate in the cytosol. Formate--Tetrahydrofolate Ligase (EC 6.3.4.3), encoded by asac:ATHSA_0965.
- L-Methionyl-tRNA + 10-Formyltetrahydrofolate <-> N-Formylmethionyl-tRNA + H+ + Tetrahydrofolate in the cytosol. 10-Formyltetrahydrofolate:L-methionyl-tRNA N-formyltransferase (EC 2.1.2.9), encoded by ads:FPL17_14525 or eat:EAT1b_2867 or tmr:Tmar_0918.
- Folate + 2 NADPH + 2 H+ <-> 2 NADP + Tetrahydrofolate in the cytosol. 5,6,7,8-Tetrahydrofolate:Nadp+ Oxidoreductase (EC 1.5.1.3), encoded by ads:FPL17_11855 or this:HZT40_08735.
- NADP + Tetrahydrofolate <-> NADPH + H+ + Dihydrofolate in the cytosol. 5,6,7,8-tetrahydrofolate:NADP+ oxidoreductase (EC 1.5.1.3), encoded by ads:FPL17_11855 or this:HZT40_08735.
- Dihydrofolate + NAD <-> NADH + H+ + Folate in the cytosol. Dihydrofolate:NAD+ oxidoreductase (EC 1.5.1.3), encoded by ads:FPL17_11855 or this:HZT40_08735.
- 2 NAD + Tetrahydrofolate <-> 2 NADH + 2 H+ + Folate in the cytosol. 5,6,7,8-Tetrahydrofolate:NAD+ oxidoreductase (EC 1.5.1.3), encoded by ads:FPL17_11855 or this:HZT40_08735.
- NADP + Dihydrofolate <-> NADPH + H+ + Folate in the cytosol. Dihydrofolate:NADP+ oxidoreductase (EC 1.5.1.3), encoded by ads:FPL17_11855 or this:HZT40_08735.
- NADH + H+ + Dihydrofolate <-> NAD + Tetrahydrofolate in the cytosol. 5,6,7,8-Tetrahydrofolate:NAD+ oxidoreductase (EC 1.5.1.3), encoded by ads:FPL17_11855 or this:HZT40_08735.

Genes: ads:FPL17_00380, asac:ATHSA_0965, lne:FZC33_26180, ads:FPL17_14525, eat:EAT1b_2867, tmr:Tmar_0918, ads:FPL17_11855, this:HZT40_08735, ads:FPL17_08385, ads:FPL17_07085, lpil:LIP_0154, ads:FPL17_00930, ads:FPL17_08035, bbar:RHAL1_02630